A KEGG organism pathway
Organism: Shouchella clausii (Prokaryotes > Bacteria > Bacilli > Shouchella)
Projected from a reference pathway through KEGG orthologs, so not all of it need apply to this organism.

## Reaction sequence 1
(1) Sulfate <=> Adenylyl sulfate. ATP + Sulfate <=> Diphosphate + Adenylyl sulfate (R00529, EC 2.7.7.4). Catalysed by sulfate adenylyltransferase: sat (ABC0612).
(2) Adenylyl sulfate => 3'-Phosphoadenylyl sulfate. ATP + Adenylyl sulfate <=> ADP + 3'-Phosphoadenylyl sulfate (R00509, EC 2.7.1.25). Catalysed by adenylylsulfate kinase: ABC0614.
(3) 3'-Phosphoadenylyl sulfate => Sulfite. Thioredoxin + 3'-Phosphoadenylyl sulfate <=> Thioredoxin disulfide + Sulfite + Adenosine 3',5'-bisphosphate (R02021, EC 1.8.4.8). Catalysed by phosphoadenosine phosphosulfate reductase: ABC0611.
(4) Sulfite <=> Hydrogen sulfide. Hydrogen sulfide + 3 NADP+ + 3 H2O <=> Sulfite + 3 NADPH + 3 H+ (R00858, EC 1.8.1.2). Catalysed by sulfite reductase (NADPH) flavoprotein alpha-component: cysI (ABC0618); sulfite reductase (NADPH) hemoprotein beta-component: cysJ (ABC0619).

## Reaction sequence 2
(1) L-Serine => O-Acetyl-L-serine. L-Serine + Acetyl-CoA <=> O-Acetyl-L-serine + CoA (R00586, EC 2.3.1.30). Catalysed by serine O-acetyltransferase: cysE (ABC0128).
(2) O-Acetyl-L-serine + Hydrogen sulfide => L-Cysteine. O-Acetyl-L-serine + Hydrogen sulfide <=> L-Cysteine + Acetate (R00897, EC 2.5.1.47). Catalysed by cysteine synthase: cysK (ABC0109), ABC2792.

## Further reactions
- 3'-Phosphoadenylyl sulfate => Adenylyl sulfate. 3'-Phosphoadenylyl sulfate + H2O <=> Adenylyl sulfate + Orthophosphate (R00508, EC 3.1.3.7). Catalysed by bifunctional oligoribonuclease and PAP phosphatase NrnA: ABC2727.
- O-Succinyl-L-homoserine + Hydrogen sulfide => Succinate + L-Homocysteine. O-Succinyl-L-homoserine + Hydrogen sulfide <=> L-Homocysteine + Succinate (R01288, EC 2.5.1.48). Catalysed by cystathionine gamma-synthase: ABC0021, metI (ABC1867).
- L-Homocysteine => Hydrogen sulfide. L-Homocysteine + H2O <=> Hydrogen sulfide + Ammonia + 2-Oxobutanoate (R01283, EC 4.4.1.2). Catalysed by cystathionine gamma-lyase / homocysteine desulfhydrase: ABC1945.
- Thiosulfate => Sulfite. Thiosulfate + Cyanide ion <=> Sulfite + Thiocyanate (R01931, EC 2.8.1.1). Catalysed by thiosulfate/3-mercaptopyruvate sulfurtransferase: ABC0765.
- L-Homoserine => O-Succinyl-L-homoserine. Succinyl-CoA + L-Homoserine <=> CoA + O-Succinyl-L-homoserine (R01777, EC 2.3.1.46). Catalysed by homoserine O-succinyltransferase/O-acetyltransferase: ABC2149.
- Alkanesulfonate => Sulfite. Alkanesulfonate + Reduced FMN + Oxygen <=> Aldehyde + FMN + Sulfite + H2O (R07210, EC 1.14.14.5). Catalysed by FMN reductase: ABC0597, ABC3399; alkanesulfonate monooxygenase: ssuD (ABC0599), ABC3395.
- Methanesulfonic acid => Sulfite. Methanesulfonic acid + Reduced FMN + Oxygen <=> FMN + Sulfite + H2O + Formaldehyde (R10206, EC 1.14.14.34, 1.14.14.5). Catalysed by FMN reductase: ABC0597, ABC3399; alkanesulfonate monooxygenase: ssuD, ABC3395.

## Other genes on the map
- ABC1226: sulfate ABC transporter substrate-binding protein [K23163]
- ABC1227: sulfate ABC transporter permease [K02046]
- ABC1228: sulfate ABC transporter permease [K02047]
- ABC1229: sulfate ABC transporter ATP-binding protein [K02045; EC 7.3.2.3]
- ABC0598: nitrate/sulfonate/bicarbonate ABC transporter substrate-binding protein [K15553]
- ABC3244: nitrate/sulfonate/bicarbonate ABC transporter substrate-binding protein [K15553]
- ABC3394: nitrate/sulfonate/bicarbonate ABC transporter substrate-binding protein [K15553]
- ssuA (ABC3715): nitrate/sulfonate/bicarbonate ABC transporter substrate-binding protein [K15553]
- ABC0600: nitrate/sulfonate/bicarbonate ABC transporter permease [K15554]
- ABC3245: nitrate/sulfonate/bicarbonate ABC transporter permease [K15554]
- ABC3393: nitrate/sulfonate/bicarbonate ABC transporter permease [K15554]
- ssuC (ABC3716): nitrate/sulfonate/bicarbonate ABC transporter permease [K15554]
- ABC0601: nitrate/sulfonate/bicarbonate ABC transporter ATP-binding protein [K15555; EC 7.6.2.14]
- ssuB (ABC3246): nitrate/sulfonate/bicarbonate ABC transporter ATP-binding protein [K15555; EC 7.6.2.14]
- ABC3396: nitrate/sulfonate/bicarbonate ABC transporter ATP-binding protein [K15555; EC 7.6.2.14]
- ABC3717: nitrate/sulfonate/bicarbonate ABC transporter ATP-binding protein [K15555; EC 7.6.2.14]

## Compounds on the reference map, across all species
Acetate; Succinate; 3'-Phosphoadenylyl sulfate; Adenosine 3',5'-bisphosphate; Sulfate; L-Serine; Acetaldehyde; Sulfur; Sulfite; L-Cysteine; L-Homocysteine; Adenylyl sulfate; Taurine; L-Homoserine; Hydrogen sulfide; Thiosulfate; Methanethiol; Dimethyl sulfide; O-Acetyl-L-serine; O-Succinyl-L-homoserine; Trithionate; Tetrathionate; 2-(Methylthio)ethanesulfonate; S,S-Dimethyl-beta-propiothetin; 3-(Methylthio)propanoate; Dimethyl sulfone; Dimethyl sulfoxide; Methanesulfonic acid; Alkanesulfonate; S-Sulfanylglutathione; Polysulfide; 3-(Methylthio)propanoyl-CoA; 3-(Methylthio)acryloyl-CoA; Protein-trisulfide

This pathway is Sulfur metabolism - Shouchella clausii.
KEGG pathway bcl00920
Class: Metabolism > Energy metabolism

Sulfur is an essential element for life and the metabolism of organic sulfur compounds plays an important role in the global sulfur cycle. Sulfur occurs in various oxidation states ranging from +6 in sulfate to -2 in sulfide (H2S). Sulfate reduction can occur in both an energy consuming assimilatory pathway and an energy producing dissimilatory pathway. The assimilatory pathway, which is found in a wide range of organisms, produces reduced sulfur compounds for the biosynthesis of S-containing amino acids and does not lead to direct excretion of sulfide. In the dissimilatory pathway, which is restricted to obligatory anaerobic bacterial and archaeal lineages, sulfate (or sulfur) is the terminal electron acceptor of the respiratory chain producing large quantities of inorganic sulfide. Both pathways start from the activation of sulfate by reaction with ATP to form adenylyl sulfate (APS). In the assimilatory pathway APS is converted to 3'-phosphoadenylyl sulfate (PAPS) and then reduced to sulfite, and sulfite is further reduced to sulfide by the assimilatory sulfite reductase. In the dissimilatory pathway APS is directly reduced to sulfite, and sulfite is further reduced to sulfide by the dissimilatory sulfite reductase. The capacity for oxidation of sulfur is quite widespread among bacteria and archaea, comprising phototrophs and chemolithoautotrophs. The SOX (sulfur-oxidation) system is a well-known sulfur oxidation pathway and is found in both photosynthetic and non-photosynthetic sulfur-oxidizing bacteria. Green sulfur bacteria and purple sulfur bacteria carry out anoxygenic photosynthesis with reduced sulfur compounds such as sulfide and elemental sulfur, as well as thiosulfate (in some species with the SOX system), as the electron donor for photoautotrophic growth. In some chemolithoautotrophic sulfur oxidizers (such as Thiobacillus denitrificans), it has been suggested that dissimilatory sulfur reduction enzymes operate in the reverse direction, forming a sulfur oxidation pathway from sulfite to APS and then to sulfate.

## Modules complete in this genome
- Cysteine biosynthesis, serine => cysteine (M00021)
- Assimilatory sulfate reduction, sulfate => H2S (M00176)

## Related pathways
- Glycine, serine and threonine metabolism; Cysteine and methionine metabolism; Methane metabolism; Other carbon fixation pathways
